Propanoate degradation in Amnibacterium setariae

Class: Organic acid metabolism. Proteins placed by automatic annotation (unreviewed entries).

Member: aconitate hydratase (EC 4.2.1.3). Genes: D1781_11335 (A0A3A1TUY7)
  citrate = D-threo-isocitrate [RHEA:10336]
Member: methylisocitrate lyase (EC 4.1.3.30). Genes: prpB (D1781_03065, A0A3A1U4P8)
  (2S,3R)-3-hydroxybutane-1,2,3-tricarboxylate = pyruvate + succinate [RHEA:16809]
Member: 3-isopropylmalate dehydratase (EC 4.2.1.33). Genes: leuC (D1781_13615, A0A3A1TZE0)
  (2R,3S)-3-isopropylmalate = (2S)-2-isopropylmalate [RHEA:32287]
